# KITLG
Organism: Equus caballus
Protein name: Kit ligand

Receptors in cell-cell communication lists:
- KIT: listed by ConnectomeDB2025; inferred from the human pair; PMID 1698556, 1375232, 7680037